terminal olefins biosynthesis II

Organism: Prunus avium
Source: SweetcherryCyc enzyme list, placed on PMN pathways by enzyme name (computationally predicted pathway/genome database)

Reactions in order:
1. a long-chain fatty acyl-[acyl-carrier protein] + malonyl-CoA + a reduced two electron carrier + H+ => a terminal olefin + 2 CO2 + a soluble [acyl-carrier protein] + coenzyme A + an oxidized electron carrier (EC 2.3.1; RXN-13260)
   enzyme: fatty-acyl-[acp] elongase/decarboxylase, encoded by PAV_SC0005842.1_G060.1.MK

Genes (1): PAV_SC0005842.1_G060.1.MK

Identifier: PWY-7029
Synonyms: 1-alkenes biosynthesis II
Pathway class: Alkene Biosynthesis
Evidence in the reference record: computational

Summary (from the reference record of this pathway):
General Background Organisms produce hydrocarbons of different types by different mechanisms. Several mechanisms have been described for the production of hydrocarbons from fatty acids or their intermediates, including synthesis of alkanes from fatty aldehydes by decarbonylation (see alkane biosynthesis I and alkane biosynthesis II), synthesis of long-chain olefins by head-to head condensation of fatty acids (see for example hentriaconta-3,6,9,12,15,19,22,25,28-nonaene biosynthesis), and production of alkenes from fatty acids by decarboxylation (see terminal olefins biosynthesis I and terminal olefins biosynthesis II). 1-Alkenes are acyclic hydrocarbons with a single carbon-carbon double bond at the very end of the molecule. Terminal olefins are similar, but may contain additional double bonds throughout the molecule. They are natural products that have important industrial applications as both fuels and chemicals. 1-Alkenes have been reported to occur in both prokaryotes eukaryotes, and are produced by several mechanisms. One such mechanism is the decarbonylation of unsaturated fatty aldehydes [PMID 17731762, 3343228]. However, in some cases the alkenes are synthesized by decarboxylation of free fatty acids. Examples are 1-pentadecene in beetles of the genus Tribolium, 1-heptadecene and related higher unsaturated polyenes in plants such as Carthamus tinctorius [PMID 2583180, 3816783], and C23-C33 dienes and trienes in the green microalga Botryococcus braunii BOT88-2. About This Pathway The locations of double bonds and the stereochemistry of the n-alkadienes produced by the green algae Botryococcus braunii BOT88-2 resemble that of oleate, suggesting that oleate is the direct precursor of the n-alkadienes. Oleate is first extended by successive addition of C2 units derived from malonyl Co-A. Once the appropriate chain length is attained, the compound is decarboxylated and released from the complex. This system that has been named the elongation-decarboxylation mechanism. An isomerization system in Botryococcus braunii converts oleate to elaidate, resulting in production of both cis and trans dienes [PMID 12405558]. The cyanobacterium Synechococcus sp. PCC 7002 produces several terminal olefins [PMID 17731762], the major ones being 1-nonadecene and 1,14-nonadecadiene, although 1-octadecene and an unspecified form of octadecadiene are also formed [PMID 21531827]. These terminal olefins are produced from fatty-acyl-[acp] molecules that are one carbon shorter than the olefins in the same elongation-decarboxylation process that has been described in Botryococcus braunii. In Synechococcus sp. PCC 7002 this transformation is catalyzed by a single large polyketide synthase (PKS) that is encoded by the ols gene [PMID 21531827]. The synthase, which includes eight domains, catalyzes the transfer of the activated fatty acyl from a free carrier protein to an internal acyl-carrier protein module. Once loaded, a central extension module adds two carbons from malonyl-coenzyme A to the acyl-substrate (the third carbon is released as a CO2 molecule) and reduces the β-keto group to a β-hydroxyl. The β-hydroxyl group is activated via sulfation, and subsequently dehydrated, decarboxylated, and finally cleaved off as a terminal olefin [PMID 21531827].
